Organism: Thermoanaerobacter thermocopriae. Proteins placed by automatic annotation (unreviewed entries).

Sub-pathway: dimethylallyl diphosphate from (2E)-4-hydroxy-3-methylbutenyl diphosphate
Step 1 of 1: 4-hydroxy-3-methylbut-2-enyl diphosphate reductase (EC 1.17.7.4). Genes: ispH (Thit_1147, D3T8Y0)
  dimethylallyl diphosphate + 2 oxidized [2Fe-2S]-[ferredoxin] + H2O = (2E)-4-hydroxy-3-methylbut-2-enyl diphosphate + 2 reduced [2Fe-2S]-[ferredoxin] + 2 H(+) [RHEA:24825]
  isopentenyl diphosphate + 2 oxidized [2Fe-2S]-[ferredoxin] + H2O = (2E)-4-hydroxy-3-methylbut-2-enyl diphosphate + 2 reduced [2Fe-2S]-[ferredoxin] + 2 H(+) [RHEA:24488]

Pathway: dimethylallyl diphosphate biosynthesis (isoprenoid biosynthesis) in Thermoanaerobacter thermocopriae.
